Organism: Phaseolus vulgaris
Source: PlantRegMap
Method: promoter motif matches that lie in conserved elements or pass the FunTFBS conservation filter

Targets with a functional binding site (FunTFBS) (159):
Phvul.001G000500, Phvul.001G015100, Phvul.001G029600, Phvul.001G064000, Phvul.001G071600, Phvul.001G084900, Phvul.001G093300, Phvul.001G099000, Phvul.001G102600, Phvul.001G123400, Phvul.001G136100, Phvul.001G151600, Phvul.001G152300, Phvul.001G153000, Phvul.001G155900, Phvul.001G156500, Phvul.001G183900, Phvul.001G202400, Phvul.001G230500, Phvul.001G242800, Phvul.001G246800, Phvul.002G006800, Phvul.002G015100, Phvul.002G015300, Phvul.002G015600,
Phvul.002G017600, Phvul.002G137000, Phvul.002G139700, Phvul.002G196600, Phvul.002G197400, Phvul.002G202300, Phvul.002G229300, Phvul.002G229900, Phvul.002G239200, Phvul.002G256700, Phvul.002G259200, Phvul.002G313100, Phvul.002G314700, Phvul.002G315700, Phvul.002G326200, Phvul.003G012200, Phvul.003G035600, Phvul.003G072500, Phvul.003G104100, Phvul.003G119800, Phvul.003G121200, Phvul.003G179300, Phvul.003G181700, Phvul.003G191700, Phvul.003G195000,
Phvul.003G224700, Phvul.003G234800, Phvul.003G240200, Phvul.003G284100, Phvul.004G042300, Phvul.004G060000, Phvul.004G067900, Phvul.004G109900, Phvul.004G158400, Phvul.004G163200, Phvul.004G163300, Phvul.004G168200, Phvul.005G008300, Phvul.005G025500, Phvul.005G040000, Phvul.005G074700, Phvul.005G086300, Phvul.005G106800, Phvul.005G123300, Phvul.005G128400, Phvul.006G023700, Phvul.006G025000, Phvul.006G069600, Phvul.006G084200, Phvul.006G084300,
Phvul.006G118800, Phvul.006G121200, Phvul.006G124100, Phvul.006G124200, Phvul.006G150700, Phvul.006G199500, Phvul.007G027000, Phvul.007G032600, Phvul.007G032700, Phvul.007G043200, Phvul.007G067500, Phvul.007G072400, Phvul.007G095300, Phvul.007G098800, Phvul.007G109700, Phvul.007G111300, Phvul.007G172300, Phvul.007G176700, Phvul.007G178600, Phvul.007G190100, Phvul.007G224100, Phvul.007G230100, Phvul.007G233100, Phvul.007G251800, Phvul.007G262500,
Phvul.008G005500, Phvul.008G007100, Phvul.008G012100, Phvul.008G015500, Phvul.008G041900, Phvul.008G088200, Phvul.008G115700, Phvul.008G119100, Phvul.008G121100, Phvul.008G183600, Phvul.008G200700, Phvul.008G214600, Phvul.008G275100, Phvul.008G276000, Phvul.008G284800, Phvul.008G289400, Phvul.009G002500, Phvul.009G045000, Phvul.009G078100, Phvul.009G084900, Phvul.009G112800, Phvul.009G118800, Phvul.009G123000, Phvul.009G123400, Phvul.009G143800,
Phvul.009G145100, Phvul.009G145400, Phvul.009G149500, Phvul.009G201500, Phvul.009G241800, Phvul.009G261400, Phvul.010G027700, Phvul.010G054400, Phvul.010G068400, Phvul.010G072700, Phvul.010G078100, Phvul.010G087900, Phvul.010G107700, Phvul.010G156600, Phvul.010G161200, Phvul.010G161300, Phvul.011G003900, Phvul.011G006000, Phvul.011G013700, Phvul.011G015700, Phvul.011G030200, Phvul.011G032000, Phvul.011G064200, Phvul.011G065000, Phvul.011G083800,
Phvul.011G086400, Phvul.011G091700, Phvul.011G091800, Phvul.011G112700, Phvul.011G135800, Phvul.011G207400, Phvul.011G211600, Phvul.L000100, Phvul.L000400

Targets with a motif in a conserved element (308):
Phvul.002G093600, Phvul.003G127000, Phvul.007G115200, Phvul.009G025200, Phvul.010G157300, Phvul.011G150600, Phvul.002G006900, Phvul.009G004100, Phvul.010G151900, Phvul.008G260100, Phvul.007G222600, Phvul.007G035100, Phvul.007G027200, Phvul.008G244000, Phvul.002G045400, Phvul.008G230700, Phvul.003G146700, Phvul.003G053700, Phvul.007G059500, Phvul.009G116900, Phvul.008G161000, Phvul.001G232400, Phvul.007G206200, Phvul.005G065500, Phvul.009G157100,
Phvul.003G197500, Phvul.011G177600, Phvul.003G197600, Phvul.002G238900, Phvul.010G130500, Phvul.002G009700, Phvul.005G144800, Phvul.001G252400, Phvul.007G210800, Phvul.007G078800, Phvul.003G190900, Phvul.002G329300, Phvul.003G250700, Phvul.007G229200, Phvul.002G123100, Phvul.009G003100, Phvul.005G073800, Phvul.007G189600, Phvul.008G040300, Phvul.011G210200, Phvul.011G055200, Phvul.009G110600, Phvul.002G141200, Phvul.004G020300, Phvul.008G233600,
Phvul.010G140500, Phvul.003G193900, Phvul.008G276500, Phvul.002G267900, Phvul.007G269500, Phvul.010G158800, Phvul.009G034500, Phvul.002G014500, Phvul.011G172900, Phvul.002G112100, Phvul.009G053600, Phvul.002G077400, Phvul.003G231500, Phvul.004G176000, Phvul.001G192000, Phvul.006G183100, Phvul.001G205200, Phvul.007G190200, Phvul.009G112300, Phvul.007G026700, Phvul.003G158400, Phvul.003G074300, Phvul.001G035200, Phvul.005G067300, Phvul.010G146700,
Phvul.001G028400, Phvul.002G080400, Phvul.009G024200, Phvul.001G204900, Phvul.007G280300, Phvul.004G126300, Phvul.010G127100, Phvul.002G141700, Phvul.001G128300, Phvul.005G057700, Phvul.003G260800, Phvul.005G146900, Phvul.008G242400, Phvul.002G300700, Phvul.009G139600, Phvul.001G205400, Phvul.010G158200, Phvul.006G066400, Phvul.007G033900, Phvul.002G212600, Phvul.005G130300, Phvul.009G097500, Phvul.007G047800, Phvul.011G212400, Phvul.002G043200,
Phvul.005G125800, Phvul.010G163000, Phvul.003G067900, Phvul.008G077400, Phvul.003G162000, Phvul.005G137000, Phvul.003G233000, Phvul.006G100800, Phvul.003G185300, Phvul.005G170400, Phvul.009G021700, Phvul.001G222800, Phvul.009G248100, Phvul.007G164700, Phvul.001G254500, Phvul.005G031800, Phvul.008G291600, Phvul.011G150500, Phvul.002G041700, Phvul.009G109600, Phvul.005G084500, Phvul.011G127700, Phvul.008G017000, Phvul.002G058700, Phvul.008G268700,
Phvul.003G042400, Phvul.001G019600, Phvul.007G206000, Phvul.006G221800, Phvul.007G037300, Phvul.003G102200, Phvul.005G127800, Phvul.002G311100, Phvul.008G232500, Phvul.008G055100, Phvul.003G034900, Phvul.006G132700, Phvul.010G021300, Phvul.002G119200, Phvul.002G216100, Phvul.004G135500, Phvul.001G080900, Phvul.003G262100, Phvul.001G174900, Phvul.001G264500, Phvul.002G039500, Phvul.005G010100, Phvul.001G197800, Phvul.007G189900, Phvul.009G171400,
Phvul.003G232600, Phvul.006G145500, Phvul.006G183200, Phvul.003G168600, Phvul.001G101100, Phvul.009G184700, Phvul.008G060000, Phvul.001G264100, Phvul.008G278600, Phvul.005G185000, Phvul.008G191400, Phvul.002G134200, Phvul.005G017100, Phvul.008G084100, Phvul.007G150500, Phvul.004G056400, Phvul.001G236800, Phvul.005G086900, Phvul.001G080200, Phvul.011G069000, Phvul.001G248500, Phvul.002G151300, Phvul.008G018300, Phvul.002G275800, Phvul.007G260600,
Phvul.009G028900, Phvul.007G094100, Phvul.007G186400, Phvul.009G026600, Phvul.003G207700, Phvul.001G254000, Phvul.001G053400, Phvul.001G147900, Phvul.001G094900, Phvul.009G146200, Phvul.008G107400, Phvul.002G047200, Phvul.003G297100, Phvul.008G214400, Phvul.005G158900, Phvul.009G157300, Phvul.011G019800, Phvul.005G173600, Phvul.011G118600, Phvul.002G320400, Phvul.005G181800, Phvul.002G146500, Phvul.005G001600, Phvul.006G209300, Phvul.003G216800,
Phvul.007G176500, Phvul.008G265300, Phvul.002G257200, Phvul.005G082500, Phvul.002G242500, Phvul.011G029400, Phvul.009G079700, Phvul.006G038800, Phvul.002G257300, Phvul.001G034900, Phvul.003G270000, Phvul.006G216100, Phvul.007G134400, Phvul.006G221300, Phvul.002G013900, Phvul.004G009900, Phvul.006G042700, Phvul.L004300, Phvul.002G212300, Phvul.007G008200, Phvul.009G031800, Phvul.009G068000, Phvul.004G143600, Phvul.006G005900, Phvul.002G243900,
Phvul.008G130400, Phvul.003G180100, Phvul.002G261100, Phvul.003G165000, Phvul.008G137500, Phvul.008G047200, Phvul.003G159700, Phvul.002G172300, Phvul.008G253200, Phvul.002G022200, Phvul.005G024200, Phvul.001G119900, Phvul.008G065900, Phvul.004G152000, Phvul.002G088000, Phvul.007G042800, Phvul.004G002000, Phvul.001G164500, Phvul.002G332200, Phvul.003G261100, Phvul.007G220500, Phvul.002G078300, Phvul.008G253000, Phvul.009G204500, Phvul.005G060500,
Phvul.009G077000, Phvul.004G006500, Phvul.008G247400, Phvul.009G128200, Phvul.002G301300, Phvul.005G165000, Phvul.011G045200, Phvul.001G087500, Phvul.003G004500, Phvul.005G107100, Phvul.007G241300, Phvul.007G002300, Phvul.002G160400, Phvul.003G275500, Phvul.005G134900, Phvul.001G094800, Phvul.010G106700, Phvul.011G000800, Phvul.004G005000, Phvul.003G195900, Phvul.007G169300, Phvul.004G148500, Phvul.011G024500, Phvul.005G045900, Phvul.002G011100,
Phvul.008G221200, Phvul.009G258000, Phvul.008G034900, Phvul.010G117100, Phvul.008G125700, Phvul.002G276100, Phvul.007G070800, Phvul.001G093200, Phvul.007G172200, Phvul.009G213500, Phvul.008G190400, Phvul.007G093600, Phvul.002G059000, Phvul.008G115200, Phvul.002G277200, Phvul.006G058900, Phvul.009G021500, Phvul.005G073700, Phvul.001G067600, Phvul.003G155900, Phvul.001G158300, Phvul.009G130100, Phvul.010G101700, Phvul.009G056800, Phvul.011G108600,
Phvul.009G091700, Phvul.001G075400, Phvul.007G075400, Phvul.007G089600, Phvul.002G069900, Phvul.009G162100, Phvul.004G160400, Phvul.002G155800

Regulon: Phvul.002G088900 targets
